N-acetylneuraminate metabolism in Thryothorus ludovicianus

Class: Amino-sugar metabolism. Proteins placed by automatic annotation (unreviewed entries).

Member: N-acylneuraminate cytidylyltransferase (EC 2.7.7.43). Genes: Cmas (THRLUD_R01445, A0A7K7YTK3)
  an N-acylneuraminate + CTP = a CMP-N-acyl-beta-neuraminate + diphosphate [RHEA:11344]
